Mycolic acid biosynthesis in Cellulomonas fimi

Class: Lipid metabolism. Proteins placed by automatic annotation (unreviewed entries).

Member: enoyl-[acyl-carrier-protein] reductase (NADH) (EC 1.3.1.9). Genes: fabI (HIR71_11130, A0A7Y0QI29)
  a 2,3-saturated acyl-[ACP] + NAD(+) = a (2E)-enoyl-[ACP] + NADH + H(+) [RHEA:10240]
